A KEGG organism pathway
Organism: Streptomyces davaonensis (Prokaryotes > Bacteria > Actinomycetota > Streptomyces)
Genes are placed on KEGG's reference pathway by orthology. The organism may not use every step.

## Reactions
Succinate + Quinone => Fumarate + Hydroquinone. Quinone + Succinate <=> Hydroquinone + Fumarate (R02164, EC 1.3.5.1). Catalysed by succinate dehydrogenase flavoprotein subunit: BN159_1393, BN159_3303; succinate dehydrogenase iron-sulfur subunit: BN159_3548, BN159_1392, BN159_3304; succinate dehydrogenase cytochrome b subunit: BN159_3544, BN159_1394; succinate dehydrogenase membrane anchor subunit: BN159_3545.
Ubiquinone + NADH + H+ => Ubiquinol + NAD+. Ubiquinone + NADH + H+ + 4 H+ <=> Ubiquinol + NAD+ + 4 H+ (R11945, EC 7.1.1.2). Catalysed by NADH-quinone oxidoreductase subunit A: nuoA2 (BN159_3774), BN159_3816; NADH-quinone oxidoreductase subunit B: nuoB2 (BN159_3773), nuoB1 (BN159_3815); NADH-quinone oxidoreductase subunit C: nuoC (BN159_3814); NADH-quinone oxidoreductase subunit D: nuoD2 (BN159_4047), nuoD2 (BN159_3813); NADH-quinone oxidoreductase subunit E: nuoE (BN159_3812); NADH-quinone oxidoreductase subunit F: nuoF (BN159_3811), BN159_1873; NADH-quinone oxidoreductase subunit G: nuoG (BN159_3810); NADH-quinone oxidoreductase subunit H: BN159_3772, nuoH (BN159_3809); NADH-quinone oxidoreductase subunit I: nuoI2 (BN159_3771), nuoI1 (BN159_3808); NADH-quinone oxidoreductase subunit J: nuoJ2 (BN159_3770), BN159_3807; NADH-quinone oxidoreductase subunit K: BN159_3806, nuoK2 (BN159_3769); NADH-quinone oxidoreductase subunit L: BN159_3768, nuoL (BN159_3805); NADH-quinone oxidoreductase subunit M: BN159_3767, nuoM (BN159_3804); NADH-quinone oxidoreductase subunit N: nuoN2 (BN159_3766), nuoN3 (BN159_3803).

## Other genes on the map
BN159_1926: NADH dehydrogenase [K03885; EC 1.6.5.9]
BN159_5190: oxidoreductase/NADH dehydrogenase [K03885; EC 1.6.5.9]
BN159_8315: oxidoreductase [K03885; EC 1.6.5.9]
BN159_4740: disulfide oxidoreductase [K03885; EC 1.6.5.9]
BN159_7458: putative oxidoreductase [K03885; EC 1.6.5.9]
BN159_7566: FAD-dependent pyridine nucleotide-disulfide oxidoreductase [K03885; EC 1.6.5.9]
BN159_0629: oxidoreductase [K03885; EC 1.6.5.9]
BN159_3588: FAD-dependent pyridine nucleotide-disulfide oxidoreductase [K03885; EC 1.6.5.9]
qcrC (BN159_6285): Menaquinol-cytochrome c reductase cytochrome c subunit [K03889; EC 7.1.1.8]
qcrA (BN159_6286): Ubiquinol-cytochrome c reductase iron-sulfur subunit [K03890; EC 7.1.1.8]
qcrB1 (BN159_1055): Ubiquinol-cytochrome c reductase cytochrome b subunit [K03891; EC 7.1.1.8]
qcrB5 (BN159_6428): Ubiquinol-cytochrome c reductase cytochrome b subunit [K03891; EC 7.1.1.8]
qcrB3 (BN159_6287): Ubiquinol-cytochrome c reductase cytochrome b subunit [K03891; EC 7.1.1.8]
ctaB (BN159_6556): Protoheme IX farnesyltransferase [K02257; EC 2.5.1.141]
ctaE (BN159_6284): putative cytochrome c oxidase subunit 3 [K02276; EC 7.1.1.9]
ctaD1 (BN159_1001): putative cytochrome c oxidase subunit 1-alpha [K02274; EC 7.1.1.9]
ctaD1 (BN159_1318): putative cytochrome c oxidase subunit 1-alpha [K02274; EC 7.1.1.9]
ctaD1 (BN159_6280): putative cytochrome c oxidase subunit 1-alpha [K02274; EC 7.1.1.9]
ctaD2 (BN159_6801): Putative cytochrome c oxidase subunit 1-beta [K02274; EC 7.1.1.9]
ctaC (BN159_6279): putative cytochrome c oxidase subunit 2 [K02275; EC 7.1.1.9]
BN159_6560: integral membrane transporter [K02259; EC 1.17.99.9]
cydA (BN159_4583): Cytochrome d ubiquinol oxidase subunit 1 [K00425; EC 7.1.1.7]
cydB (BN159_4584): Cytochrome d ubiquinol oxidase subunit 2 [K00426; EC 7.1.1.7]
BN159_2554: secreted glycosyl hydrolase [K08738]
atpA (BN159_3040): ATP synthase subunit alpha [K02111; EC 7.1.2.2, 7.2.2.1]
atpD (BN159_3038): ATP synthase subunit beta [K02112; EC 7.1.2.2, 7.2.2.1]
atpG (BN159_3039): ATP synthase gamma chain [K02115]
atpH (BN159_3041): ATP synthase subunit delta [K02113]
atpC (BN159_3037): ATP synthase epsilon chain [K02114]
atpB (BN159_3044): ATP synthase subunit a [K02108]
atpF (BN159_3042): ATP synthase subunit b [K02109]
BN159_3043: putative membrane protein [K02110]
ppa (BN159_4063): Inorganic pyrophosphatase [K01507; EC 3.6.1.1]
ppk (BN159_4772): Polyphosphate kinase [K00937; EC 2.7.4.1]
BN159_8129: regulatory protein [K22468; EC 2.7.4.34]

This pathway is Oxidative phosphorylation - Streptomyces davaonensis.
KEGG pathway sdv00190
Class: Metabolism > Energy metabolism

## Modules complete in this genome
NADH:quinone oxidoreductase, prokaryotes (M00144)
Succinate dehydrogenase, prokaryotes (M00149)
Cytochrome bc1 complex respiratory unit (M00151)
Cytochrome c oxidase, prokaryotes (M00155)
F-type ATPase, prokaryotes and chloroplasts (M00157)
